# Taurine and hypotaurine metabolism - Ectothiorhodospira haloalkaliphila
KEGG pathway hhc00430
Organism: Ectothiorhodospira haloalkaliphila (Prokaryotes > Bacteria > other Gammaproteobacteria > Ectothiorhodospira)
Genes are placed on KEGG's reference pathway by orthology. The organism may not use every step.
Only part of this genome's gene assignments is listed here.
Class: Metabolism > Metabolism of other amino acids

## Phosphate acetyltransferase-acetate kinase pathway, acetyl-CoA => acetate (module M00579, complete in this genome)
1. Acetyl-CoA <=> Acetyl phosphate. Acetyl-CoA + Orthophosphate <=> CoA + Acetyl phosphate (R00230, EC 2.3.1.8). Catalysed by phosphate acetyltransferase: M911_07305.
2. Acetyl phosphate <=> Acetate. ATP + Acetate <=> ADP + Acetyl phosphate (R00315, EC 2.7.2.1). Catalysed by acetate kinase: M911_07310.

## Further reactions
- Taurine => 5-L-Glutamyl-taurine. (5-L-Glutamyl)-peptide + Taurine <=> Peptide + 5-L-Glutamyl-taurine (R01687, EC 2.3.2.2). Catalysed by gamma-glutamyltranspeptidase / glutathione hydrolase: M911_05760, M911_05770.

## Modules complete in this genome
- Phosphate acetyltransferase-acetate kinase pathway, acetyl-CoA => acetate (M00579)
